Pathway: Two-component system - Hahella sp. KA22
KEGG pathway hahe02020
Organism: Hahella sp. KA22 (Prokaryotes > Bacteria > other Gammaproteobacteria > Hahella)
Genes are placed on KEGG's reference pathway by orthology. The organism may not use every step.
Only part of this genome's gene assignments is listed here.
Class: Environmental Information Processing > Signal transduction

Interactions and regulation (reference wiring, genes placed by orthology)
  Key: -> activation, -| inhibition, => induced expression, =| repressed expression, --- binding, -+- dissociation, ..> indirect effect, -/- lost interaction, ... state change.
  Orthophosphate is linked to phoR (relation type not given)
  phoR -> phoB (phosphorylation)
  phoB => ENC22_04840 [ALP]
  csrA => ENC22_21725 [barA]
  ENC22_21725 [barA] -> uvrY (phosphorylation)
  ntrC => ENC22_02945 [glnA]/ENC22_04305 [glnA]/ENC22_27665 [glnA]
  the complex of ENC22_07190 [cheA]/ENC22_13160 [cheA] + ENC22_00415 [mcp] group (ENC22_00415 [mcp], ENC22_01875 [mcp], ENC22_13770 [mcp], ENC22_27560 [mcp]) -> cheB/ENC22_13790 [cheB]/ENC22_28265 [cheBR] (phosphorylation)
  cheB/ENC22_13790 [cheB]/ENC22_28265 [cheBR] -| ENC22_00415 [mcp] group (demethylation)
  ENC22_13145 [cheR]/ENC22_28265 [cheBR] -> ENC22_00415 [mcp] group (methylation)
  ENC22_16475 [hsbA] -| flgM
  flgM -| ENC22_07175 [fliA]

Genes
  ENC22_11980: nitrate reductase subunit alpha [K00370; EC 1.7.5.1, 1.7.99.-]
  narH (ENC22_11985): nitrate reductase subunit beta [K00371; EC 1.7.5.1, 1.7.99.-]
  narI (ENC22_11995): respiratory nitrate reductase subunit gamma [K00374; EC 1.7.5.1, 1.7.99.-]
  ccoN (ENC22_10370): cytochrome c oxidase cbb3-type subunit I [K00404; EC 7.1.1.9]
  ccoO (ENC22_10365): cytochrome c oxidase cbb3-type subunit II [K00405]
  ccoP (ENC22_10355): cytochrome c oxidase cbb3-type subunit III [K00406]
  petA (ENC22_04465): ubiquinol-cytochrome c reductase iron-sulfur subunit [K00411; EC 7.1.1.8]
  ENC22_04470: cytochrome bc complex cytochrome b subunit [K00412]
  cydX (ENC22_24955): cytochrome bd-I ubiquinol oxidase subunit X [K00424; EC 7.1.1.7]
  ENC22_02785: cytochrome d ubiquinol oxidase subunit II [K00426; EC 7.1.1.7]
  cydB (ENC22_24950): cytochrome d ubiquinol oxidase subunit II [K00426; EC 7.1.1.7]
  ENC22_13145: tetratricopeptide repeat protein [K00575; EC 2.1.1.80]
  ENC22_06590: thiolase family protein [K00626; EC 2.3.1.9]
  ENC22_15280: acetyl-CoA C-acetyltransferase [K00626; EC 2.3.1.9]
  ENC22_20460: acetyl-CoA C-acetyltransferase [K00626; EC 2.3.1.9]
  ENC22_23665: acetyl-CoA C-acetyltransferase [K00626; EC 2.3.1.9]
  ENC22_06785: [protein-PII] uridylyltransferase [K00990; EC 2.7.7.59]
  ENC22_04840: alkaline phosphatase [K01077; EC 3.1.3.1]
  ENC22_08595: phosphodiesterase [K01113; EC 3.1.3.1]
  ENC22_30380: glutaminase [K01425; EC 3.5.1.2]
  ENC22_02945: glutamine synthetase [K01915; EC 6.3.1.2]
  ENC22_04305: glutamate--ammonia ligase [K01915; EC 6.3.1.2]
  ENC22_27665: glutamine synthetase [K01915; EC 6.3.1.2]
  ENC22_00265: heme A synthase [K02259; EC 1.17.99.9]
  dnaA (ENC22_00005): chromosomal replication initiator protein [K02313]
  flgM (ENC22_09240): flagellar biosynthesis anti-sigma factor FlgM [K02398]
  ENC22_07175: RNA polymerase sigma factor FliA [K02405]
  ENC22_08765: flagellin [K02406]
  ENC22_08775: flagellin [K02406]
  ENC22_30265: flagellin-like protein [K02406]
  ENC22_00190: flagellar motor protein PomA [K02556]
  pomA (ENC22_04655): flagellar motor protein PomA [K02556]
  motA (ENC22_06165): flagellar motor stator protein MotA [K02556]
  ENC22_07200: flagellar motor protein [K02556]
  ENC22_06490: RNA polymerase factor sigma-54 [K03092]
  ENC22_15455: amino acid adenylation domain-containing protein [K03367; EC 6.1.1.13]
  ENC22_00415: methyl-accepting chemotaxis protein [K03406]
  ENC22_01875: hypothetical protein [K03406]
  ENC22_13770: HAMP domain-containing protein [K03406]
  ENC22_27560: methyl-accepting chemotaxis protein [K03406]
  ENC22_07190: chemotaxis protein CheA [K03407; EC 2.7.13.3]
  ENC22_13160: hybrid sensor histidine kinase/response regulator [K03407; EC 2.7.13.3]
  cheB (ENC22_13165): chemotaxis-specific protein-glutamate methyltransferase CheB [K03412; EC 3.1.1.61, 3.5.1.44]
  ENC22_13790: chemotaxis response regulator protein-glutamate methylesterase [K03412; EC 3.1.1.61, 3.5.1.44]
  csrA (ENC22_07015): carbon storage regulator [K03563]
  ENC22_02265: response regulator [K06596]
  uraH (ENC22_25190): hydroxyisourate hydrolase [K07127; EC 3.5.2.17]
  msrP (ENC22_25410): methionine sulfoxide reductase catalytic subunit [K07147; EC 1.8.-.-]
  phoR (ENC22_03130): two-component system, OmpR family, phosphate regulon sensor histidine kinase PhoR [K07636; EC 2.7.13.3]
  ENC22_00325: HAMP domain-containing protein [K07642; EC 2.7.13.3]
  ENC22_12090: two-component system, OmpR family, sensor histidine kinase VicK [K07652; EC 2.7.13.3]
  phoB (ENC22_03135): two-component system, OmpR family, phosphate regulon response regulator PhoB [K07657]
  ENC22_21725: response regulator [K07678; EC 2.7.13.3]
  uvrY (ENC22_11840): two-component system, NarL family, invasion response regulator UvrY [K07689]
  ntrC (ENC22_04290): two-component system, NtrC family, nitrogen regulation response regulator GlnG [K07712]
  ENC22_22405: tripartite tricarboxylate transporter TctB family protein [K07794]
  ENC22_09585: Crp/Fnr family transcriptional regulator [K10914]
  ENC22_07055: sigma-54-dependent Fis family transcriptional regulator [K10941]
  ENC22_07065: sigma-54-dependent Fis family transcriptional regulator [K10943]
  ENC22_01720: ABC transporter substrate-binding protein [K11688]
  ENC22_05060: TRAP transporter substrate-binding protein [K11688]
  ENC22_28095: C4-dicarboxylate ABC transporter substrate-binding protein [K11688]
  ENC22_28915: TRAP transporter small permease [K11689]
  ENC22_28265: PAS domain-containing protein [K13924; EC 2.1.1.80, 3.1.1.61]
  ENC22_23485: HAMP domain-containing histidine kinase [K15011; EC 2.7.13.3]
  ENC22_00425: PKD domain-containing protein [K19668; EC 3.2.1.91]
  ENC22_16475: anti-sigma factor antagonist [K20978]
